Oxidative phosphorylation in Motilibacter rhizosphaerae

Class: Energy metabolism. Proteins placed by automatic annotation (unreviewed entries).

Member: cytochrome-c oxidase (EC 7.1.1.9). Genes: EV189_1323 (A0A4Q7NR69)
  4 Fe(II)-[cytochrome c] + O2 + 8 H(+)(in) = 4 Fe(III)-[cytochrome c] + 2 H2O + 4 H(+)(out) [RHEA:11436]
